Organism: Homo sapiens
Evidence: text mining, prediction, high-throughput screens or automatic expansion of pathway diagrams; not curated as such by hand

Text-mined or predicted regulation:
1. KLF2 (Krueppel-like factor 2) represses transcription of [this gene product] [GEREDB; PMID 15718498]
2. KLF5 (Krueppel-like factor 5) induces transcription of [this gene product] [GEREDB; PMID 10865841]
3. PPARD (Peroxisome proliferator-activated receptor delta) represses transcription of [this gene product] [GEREDB; PMID 17724132]
4. Transcription factors without a cited paper, each regulates transcription of [this gene product]: CEBPB, CEBPD, CREB1, E2F4, MYB, NFIC, TFAP2A [RegNetwork, TRED, DoRothEA confidence D]; CTCF, ESR1, FOXA1, GATA3, HNF4A, PRDM14, RUNX1, STAT1, TFAP2C [PAZAR, DoRothEA confidence D]; E2F1, E2F7, LHX2, PAX6 [ReMap, DoRothEA confidence D]; FOSL2 [ENCODE-proximal]

Target: F3
Identifier: P13726
Protein name: Tissue factor